Protein biosynthesis > ribosome biogenesis > small ribosomal subunit (SSU) > SSU processome > pre-40S ribosomal subunit nuclear assembly > UtpA module
Avicennia marina, MapMan bin assignment (PLAZA 5.0)

Identifier: 17.1.3.2.1.2
Parent bin: Protein biosynthesis > ribosome biogenesis > small ribosomal subunit (SSU) > SSU processome > pre-40S ribosomal subunit nuclear assembly
Child terms with annotated genes: Protein biosynthesis > ribosome biogenesis > small ribosomal subunit (SSU) > SSU processome > pre-40S ribosomal subunit nuclear assembly > UtpA module > assembly factor (UTP4/PCN) (2); Protein biosynthesis > ribosome biogenesis > small ribosomal subunit (SSU) > SSU processome > pre-40S ribosomal subunit nuclear assembly > UtpA module > assembly factor (UTP10) (1); Protein biosynthesis > ribosome biogenesis > small ribosomal subunit (SSU) > SSU processome > pre-40S ribosomal subunit nuclear assembly > UtpA module > assembly factor (SWA1) (1)

Protein biosynthesis > ribosome biogenesis > small ribosomal subunit (SSU) > SSU processome > pre-40S ribosomal subunit nuclear assembly > UtpA module > assembly factor (UTP4/PCN) (2):
- MSTRG.22218
- MSTRG.24381

Protein biosynthesis > ribosome biogenesis > small ribosomal subunit (SSU) > SSU processome > pre-40S ribosomal subunit nuclear assembly > UtpA module > assembly factor (UTP10) (1):
- MSTRG.139

Protein biosynthesis > ribosome biogenesis > small ribosomal subunit (SSU) > SSU processome > pre-40S ribosomal subunit nuclear assembly > UtpA module > assembly factor (SWA1) (1):
MSTRG.12587
